A KEGG organism pathway
Organism: Shewanella decolorationis (Prokaryotes > Bacteria > other Gammaproteobacteria > Shewanella)
Genes are placed on KEGG's reference pathway by orthology. The organism may not use every step.

## Reactions
- ATP + 2 N1-Hydroxy-N1-succinylputrescine <=> AMP + Diphosphate + Pre-putrebactin (R13315, EC 6.3.2.63). Catalysed by putrebactin synthase: D0436_08615.
- Cadaverine + FADH2 + Oxygen <=> N-Hydroxycadaverine + FAD + H2O (R13598, EC 1.14.13.-). Catalysed by putrescine/cadaverine/1,3-diaminopropane N-hydroxylase: D0436_08625.

## Other genes on the map
- D0436_08620: acetyltransferase [K28697; EC 2.3.1.-]

This pathway is Biosynthesis of various siderophores - Shewanella decolorationis.
KEGG pathway sdeo00975
Class: Metabolism > Biosynthesis of other secondary metabolites

## Modules complete in this genome
- Putrebactin biosynthesis, putrescine => putrebactin (M01055)
